Pathway: Cornified envelope formation - Apostichopus japonicus (Japanese sea cucumber)
KEGG pathway ajj04382
Organism: Apostichopus japonicus (Japanese sea cucumber) (Eukaryotes > Animals > other Deuterostomes > Echinoderms)
Derived from the reference map by orthology, which does not show that the pathway is active here.
Only part of this genome's gene assignments is listed here.
Class: Organismal Systems > Development and regeneration

Genes:
  139971640: serine palmitoyltransferase 2-like [K00654; EC 2.3.1.50]
  139977524: serine palmitoyltransferase 1-like [K00654; EC 2.3.1.50]
  139974904: ceramide glucosyltransferase-like [K00720; EC 2.4.1.80]
  139978261: lysosomal acid glucosylceramidase-like [K01201; EC 3.2.1.45]
  139978667: lysosomal acid glucosylceramidase-like [K01201; EC 3.2.1.45]
  139978668: lysosomal acid glucosylceramidase-like [K01201; EC 3.2.1.45]
  139978424: furin-like protease kpc-1 isoform X1 [K01349; EC 3.4.21.75]
  139980607: bleomycin hydrolase-like [K01372; EC 3.4.22.40]
  139961442: histidine ammonia-lyase-like [K01745; EC 4.3.1.3]
  139976870: serine/threonine-protein phosphatase 2A regulatory subunit A [K03456]
  139967378: serine/threonine-protein phosphatase 2A regulatory subunit B [K04354]
  139968574: serine/threonine-protein phosphatase 2A catalytic subunit beta isoform [K04382; EC 3.1.3.16]
  139960995: 3-dehydrosphinganine reductase-like [K04708; EC 1.1.1.102]
  139959475: protein-glutamine gamma-glutamyltransferase K-like isoform X1 [K05619; EC 2.3.2.13]
  139979377: protein-glutamine gamma-glutamyltransferase K-like [K05619; EC 2.3.2.13]
  139974750: uncharacterized protein isoform X1 [K06237]
  139974751: uncharacterized protein [K06237]
  139959182: integrin alpha-6-like isoform X1 [K06485]
  139979431: bifunctional epoxide hydrolase 2-like [K08726; EC 3.3.2.10, 3.1.3.76]
  139980325: bifunctional epoxide hydrolase 2-like isoform X1 [K08726; EC 3.3.2.10, 3.1.3.76]
  139963454: solute carrier family 27 (fatty acid transporter), member 1/4 [K08745; EC 6.2.1.-]
  139969113: very long chain fatty acid elongase 5-like [K10249; EC 2.3.1.199]
  139969611: very long chain fatty acid elongase 4-like [K10249; EC 2.3.1.199]
  139969612: very long chain fatty acid elongase 4-like [K10249; EC 2.3.1.199]
  139971736: serine/threonine-protein phosphatase 2A regulatory subunit B'' subunit gamma-like [K11583]
  139970599: serine/threonine-protein phosphatase 2A 56 kDa regulatory subunit gamma isoform-like [K11584]
  139979123: non-lysosomal glucosylceramidase-like [K17108; EC 3.2.1.45]
  139983807: uncharacterized protein [K24552; EC 3.4.23.-]
  139976231: kazrin [K28344]
